# Melanogenesis - Serinus canaria (common canary)
KEGG pathway scan04916
Organism: Serinus canaria (common canary) (Eukaryotes > Animals > Birds > Passeriformes)
Genes are placed on KEGG's reference pathway by orthology. The organism may not use every step.
Class: Organismal Systems > Endocrine system

Cutaneous melanin pigment plays a critical role in camouflage, mimicry, social communication, and protection against harmful effects of solar radiation. Melanogenesis is under complex regulatory control by multiple agents. The most important positive regulator of melanogenesis is the MC1 receptor with its ligands melanocortic peptides. MC1R activates the cyclic AMP (cAMP) response-element binding protein (CREB). Increased expression of MITF and its activation by phosphorylation (P) stimulate the transcription of tyrosinase (TYR), tyrosinase-related protein 1 (TYRP1), and dopachrome tautomerase (DCT), which produce melanin. Melanin synthesis takes place within specialized intracellular organelles named melanosomes. Melanin-containing melanosomes then move from the perinuclear region to the dendrite tips and are transferred to keratinocytes by a still not well-characterized mechanism.

Interactions and regulation (reference wiring, genes placed by orthology):
  GNAS activates ADCY1 group (ADCY1, ADCY2, ADCY5, ADCY6, ADCY7, ADCY8, ADCY9).
  WNT2 group (WNT2, WNT2B, WNT3A, WNT3, WNT4, WNT5A, WNT5B, WNT6, WNT7A, WNT7B, WNT8B, WNT8A, WNT9A, WNT9B, WNT10A, WNT11, WNT16, WNT1, 103812459 [WNT4], 103816564 [WNT11]) activates FZD2 group (FZD2, FZD3, FZD4, FZD8, FZD5, FZD6, FZD1, FZD7, FZD10, FZD9) by phosphorylation.
  FZD2 group activates GNAO1/103823251 [GNAQ]/103824735 [GNAQ] by phosphorylation.
  GNAO1/103823251 [GNAQ]/103824735 [GNAQ] activates DVL3/DVL1 by phosphorylation.
  DVL3/DVL1 inhibits GSK3B.
  GSK3B inhibits CTNNB1 by phosphorylation.
  CTNNB1 activates TCF7/TCF7L2/LEF1.
  TCF7/TCF7L2/LEF1 induces expression of MITF.
  PRKACB activates the complex of EP300/CREBBP + CREB1 group (CREB1, CREB3L2, CREB3, CREB3L3, CREB3L1, CREB3L4, 103825377 [CREB3]) by phosphorylation.
  The complex of EP300/CREBBP + CREB1 group induces expression of MITF.
  KITLG activates KIT.
  KIT activates HRAS/KRAS/NRAS.
  HRAS/KRAS/NRAS activates RAF1.
  RAF1 activates MAP2K1/MAP2K2 by phosphorylation.
  MAP2K1/MAP2K2 activates MAPK1 by phosphorylation.
  MAPK1 activates MITF by phosphorylation.
  MITF induces expression of TYR, TYRP1 and DCT.
  EDN1 activates EDNRB/103816487 [EDNRB].
  EDNRB/103816487 [EDNRB] activates GNAO1 group (GNAO1, GNAI1, GNAI3, GNAI2).
  GNAO1 group activates PLCB4/PLCB1/PLCB2.
  PLCB4/PLCB1/PLCB2 is linked to CALML4 group (CALML4, CALM2, CALM1, 103822470 [CALM]) via Calcium cation.
  PLCB4/PLCB1/PLCB2 is linked to PRKCA/PRKCB via Diacylglycerol.
  CALML4 group activates CAMK2G group (CAMK2G, CAMK2D, CAMK2A, CAMK2B).
  PRKCA/PRKCB acts indirectly on PRKACB.
  PRKCB activates TYR by phosphorylation.

Genes:
  WNT2 (103813467): wingless-type MMTV integration site family, member 2 [K00182]
  WNT2B (103823266): wingless-type MMTV integration site family, member 2 [K00182]
  WNT3A (103812677): wingless-type MMTV integration site family, member 3 [K00312]
  WNT3 (103821787): wingless-type MMTV integration site family, member 3 [K00312]
  103812459: wingless-type MMTV integration site family, member 4 [K00408]
  WNT4 (103824161): wingless-type MMTV integration site family, member 4 [K00408]
  WNT5A (103816996): wingless-type MMTV integration site family, member 5 [K00444]
  WNT5B (103820459): wingless-type MMTV integration site family, member 5 [K00444]
  WNT6 (103814356): wingless-type MMTV integration site family, member 6 [K00445]
  TYR (103827249): tyrosinase [K00505; EC 1.14.18.1]
  TYRP1 (103819457): LOW QUALITY PROTEIN: 5,6-dihydroxyindole-2-carboxylic acid oxidase [K00506; EC 1.14.18.-]
  WNT7A (103816927): wingless-type MMTV integration site family, member 7 [K00572]
  WNT7B (103820439): wingless-type MMTV integration site family, member 7 [K00572]
  WNT8B (103813966): wingless-type MMTV integration site family, member 8 [K00714]
  WNT8A (103817277): wingless-type MMTV integration site family, member 8 [K00714]
  WNT9A (103812676): wingless-type MMTV integration site family, member 9 [K01064]
  WNT9B (103821788): wingless-type MMTV integration site family, member 9 [K01064]
  WNT10A (103814357): wingless-type MMTV integration site family, member 10 [K01357]
  103816564: wingless-type MMTV integration site family, member 11 [K01384]
  WNT11 (103823763): wingless-type MMTV integration site family, member 11 [K01384]
  WNT16 (103813687): wingless-type MMTV integration site family, member 16 [K01558]
  DCT (103812281): L-dopachrome tautomerase [K01827; EC 5.3.3.12]
  CTNNB1 (103812996): catenin beta-1 [K02105]
  CALML4 (103816252): calmodulin-like protein 4 isoform X1 [K02183]
  CALM2 (103817225): calmodulin-2 [K02183]
  103822470: calmodulin, striated muscle [K02183]
  CALM1 (103826480): calmodulin-1 [K02183]
  FZD2 (103821769): frizzled 2 [K02235]
  FZD3 (103821416): frizzled 3 [K02329]
  DVL3 (103815341): segment polarity protein dishevelled [K02353]
  DVL1 (103820790): segment polarity protein dishevelled [K02353]
  FZD4 (103812501): frizzled-4 [K02354]
  FZD8 (103812739): frizzled 5/8 [K02375]
  FZD5 (103814722): frizzled 5/8 [K02375]
  FZD6 (103813973): frizzled 6 [K02376]
  FZD1 (103813113): frizzled 1/7 [K02432]
  FZD7 (103814501): frizzled 1/7 [K02432]
  TCF7 (103817470): transcription factor 7 [K02620]
  PRKCA (103819765): protein kinase C alpha type isoform X3 [K02677; EC 2.7.11.13]
  HRAS (103824084): GTPase HRas [K02833]
  FZD10 (103818198): frizzled-10 [K02842]
  FZD9 (103820030): frizzled-9 [K02842]
  GSK3B (103827115): glycogen synthase kinase-3 beta isoform X1 [K03083; EC 2.7.11.26]
  WNT1 (103824623): wingless-type MMTV integration site family, member 1 [K03209]
  EDNRB (103812274): endothelin receptor type B [K04198]
  103816487: endothelin receptor type B-like [K04198]
  PRKACB (103814927): cAMP-dependent protein kinase catalytic subunit beta isoform X1 [K04345; EC 2.7.11.11]
  RAF1 (103816934): RAF proto-oncogene serine/threonine-protein kinase isoform X1 [K04366; EC 2.7.11.1]
  MAP2K1 (103816115): dual specificity mitogen-activated protein kinase kinase 1 [K04368; EC 2.7.12.2]
  MAP2K2 (103824555): dual specificity mitogen-activated protein kinase kinase 2 [K04369; EC 2.7.12.2]
  MAPK1 (103818074): mitogen-activated protein kinase 1 [K04371; EC 2.7.11.24]
  TCF7L2 (103814128): transcription factor 7-like 2 [K04491]
  LEF1 (103826009): lymphoid enhancer-binding factor 1 [K04492]
  EP300 (103813289): histone acetyltransferase p300 [K04498; EC 2.3.1.48]
  CREBBP (103817763): CREB-binding protein isoform X2 [K04498; EC 2.3.1.48]
  CAMK2G (103813998): calcium/calmodulin-dependent protein kinase type II subunit gamma isoform X1 [K04515; EC 2.7.11.17]
  CAMK2D (103815714): calcium/calmodulin-dependent protein kinase type II subunit delta isoform X1 [K04515; EC 2.7.11.17]
  CAMK2A (103817304): calcium/calmodulin-dependent protein kinase type II subunit alpha isoform X1 [K04515; EC 2.7.11.17]
  CAMK2B (103822722): calcium/calmodulin-dependent protein kinase type II subunit beta [K04515; EC 2.7.11.17]
  GNAO1 (103816655): guanine nucleotide-binding protein G(o) subunit alpha isoform X2 [K04534]
  GNAI1 (103813540): guanine nucleotide-binding protein G(i) subunit alpha-1 [K04630]
  GNAI3 (103822350): guanine nucleotide-binding protein G(i) subunit alpha [K04630]
  GNAI2 (103824284): guanine nucleotide-binding protein G(i) subunit alpha-2 [K04630]
  GNAS (103818880): guanine nucleotide-binding protein G(s) subunit alpha isoform X1 [K04632]
  103823251: guanine nucleotide-binding protein G(q) subunit alpha [K04634]
  103824735: guanine nucleotide-binding protein G(q) subunit alpha-like [K04634]
  KIT (103826188): mast/stem cell growth factor receptor Kit [K05091; EC 2.7.10.1]
  POMC (103824789): pro-opiomelanocortin [K05228]
  KITLG (103813653): kit ligand [K05461]
  PLCB4 (103819233): 1-phosphatidylinositol 4,5-bisphosphate phosphodiesterase beta-4 isoform X1 [K05858; EC 3.1.4.11]
  PLCB1 (103819309): 1-phosphatidylinositol 4,5-bisphosphate phosphodiesterase beta-1 isoform X1 [K05858; EC 3.1.4.11]
  PLCB2 (103822183): 1-phosphatidylinositol 4,5-bisphosphate phosphodiesterase beta-2 isoform X1 [K05858; EC 3.1.4.11]
  CREB1 (103814492): cyclic AMP-responsive element-binding protein 1 isoform X1 [K05870]
  KRAS (103819595): GTPase KRas [K07827]
  NRAS (103822405): GTPase NRas [K07828]
  ADCY1 (103819377): adenylate cyclase type 1 [K08041; EC 4.6.1.1]
  ADCY2 (103815408): adenylate cyclase type 2 [K08042; EC 4.6.1.1]
  ADCY5 (103814312): adenylate cyclase type 5 [K08045; EC 4.6.1.1]
  ADCY6 (103824610): LOW QUALITY PROTEIN: adenylate cyclase type 6 [K08046; EC 4.6.1.1]
  ADCY7 (103816806): adenylate cyclase type 7 [K08047; EC 4.6.1.1]
  ADCY8 (103816719): adenylate cyclase type 8 isoform X2 [K08048; EC 4.6.1.1]
  ADCY9 (103817765): adenylate cyclase type 9 isoform X1 [K08049; EC 4.6.1.1]
  ASIP (103818586): agouti signaling protein [K08725]
  CREB3L2 (103819702): cyclic AMP-responsive element-binding protein 3-like protein 2 isoform X1 [K09048]
  CREB3 (103822893): cyclic AMP-responsive element-binding protein 3 isoform X1 [K09048]
  CREB3L3 (103824532): LOW QUALITY PROTEIN: cyclic AMP-responsive element-binding protein 3-like protein 3 [K09048]
  103825377: cyclic AMP-responsive element-binding protein 3-like protein 4 [K09048]
  CREB3L1 (103826679): cyclic AMP-responsive element-binding protein 3-like protein 1 isoform X1 [K09048]
  CREB3L4 (115484624): LOW QUALITY PROTEIN: cyclic AMP-responsive element-binding protein 3-like protein 4 [K09048]
  MITF (103817089): microphthalmia-associated transcription factor [K09455]
  EDN1 (103815071): endothelin-1 [K16366]
  PRKCB (103817801): protein kinase C beta type [K19662; EC 2.7.11.13]
